Kievitone biosynthesis

Organism: Olea europaea var. sylvestris
Source: Plant Reactome R-OES-1119569

Inferred computationally, by protein orthology, from the curated rice pathway; names of forms and residue numbers follow that pathway's proteins.

Part of: Secondary metabolism

Steps:

Reaction 1: 2'-hydroxygenistein+dimethylallyl-PP->2,3-dehydrokievitone+diphosphate
Equation: 2'-hydroxygenistein + DMAPP -> 2,3-dehydrokievitone + PPi
Location: cytosol
Catalysed by: Homologues of polyprenyl synthetase (LOC_OS01G50760.1) [plastid stroma], dimethylallyltranstransferase activity (EC 2.5.1.1)
Where:
  DMAPP = prenyl diphosphate
  Homologues of polyprenyl synthetase (LOC_OS01G50760.1) = any of OE9A102646, OE9A054886, OE9A066454, OE9A068196, OE9A018071

Members (5): OE9A018071, OE9A054886, OE9A066454, OE9A068196, OE9A102646